Staphylococcus aureus 502A

Carbohydrate-active enzymes of this genome, by CAZy family (locus or protein name [GenBank protein]).
Taxonomy ID: 1280
Lineage: cellular organisms; Bacteria; Bacillati; Bacillota; Bacilli; Caryophanales; Staphylococcaceae; Staphylococcus
Glycoside Hydrolases (GH) in 14 proteins; GlycosylTransferases (GT) in 21 proteins; Polysaccharide Lyases (PL) in 1 proteins; Carbohydrate Esterases (CE) in 2 proteins; Carbohydrate-Binding Modules (CBM) in 5 proteins

GH1 (2): CH52_08000 [AHM70255.1]; CH52_04395 [AHM69550.1]
GH13 (2): CH52_03475 [AHM69372.1]; CH52_11540 [AHM70878.1]
GH32 (1): CH52_08795 [AHM70395.1]
GH73 (5): CH52_05785 [AHM69820.1]; CH52_01340 [AHM68978.1]; CH52_07440 [AHM70145.1]; CH52_10240 [AHM70627.1]; CH52_00620 [AHM68841.1]
GH170 (1): CH52_04770 [AHM69623.1]
GHnc (3): CH52_08480 [AHM70342.1]; CH52_06155 [AHM69893.1]; CH52_09155 [AHM70458.1]
GT2 (5): CH52_02245 [AHM69146.1]; CH52_06185 [AHM69899.1]; CH52_05675 [AHM69798.1]; CH52_02560 [AHM69209.1]; CH52_04435 [AHM69558.1]
GT4 (7): CH52_04925 [AHM69653.1]; CH52_05075 [AHM69683.1]; CH52_02935 [AHM69283.1]; CH52_05765 [AHM69816.1]; CH52_02930 [AHM69282.1]; CH52_04940 [AHM69656.1]; CH52_11780 [AHM70926.1]
GT8 (1): CH52_05770 [AHM69817.1]
GT26 (1): CH52_02580 [AHM69213.1]
GT28 (2): CH52_11975 [AHM70963.1]; CH52_00800 [AHM68872.1]
GT51 (3): CH52_11820 [AHM70934.1]; CH52_10460 [AHM70669.1]; CH52_09555 [AHM70532.1]
GT119 (2): CH52_00320 [AHM68784.1]; CH52_08535 [AHM70352.1]
PL8 (1): CH52_07940 [AHM70243.1]
CE4 (1): CH52_05665 [AHM69796.1]
CE9 (1): CH52_02260 [AHM69149.1]
CBM50 (3): CH52_05165 [AHM69701.1]; CH52_01990 [AHM69096.1]; CH52_12850 [AHM71133.1]
CBM50+CBM50 (1): CH52_02440 [AHM69185.1]
CBM50+CBM50+CBM50 (1): CH52_03530 [AHM69382.1]